Dimethylallyl diphosphate biosynthesis in Pseudomonas helleri

Class: Isoprenoid biosynthesis. Proteins placed by automatic annotation (unreviewed entries).

Sub-pathway: dimethylallyl diphosphate from (2E)-4-hydroxy-3-methylbutenyl diphosphate
Step 1 of 1: 4-hydroxy-3-methylbut-2-enyl diphosphate reductase (EC 1.17.7.4). Genes: ispH (GHO30_19045, A0A6A7YB64)
  isopentenyl diphosphate + 2 oxidized [2Fe-2S]-[ferredoxin] + H2O = (2E)-4-hydroxy-3-methylbut-2-enyl diphosphate + 2 reduced [2Fe-2S]-[ferredoxin] + 2 H(+) [RHEA:24488]
  dimethylallyl diphosphate + 2 oxidized [2Fe-2S]-[ferredoxin] + H2O = (2E)-4-hydroxy-3-methylbut-2-enyl diphosphate + 2 reduced [2Fe-2S]-[ferredoxin] + 2 H(+) [RHEA:24825]
